L-lysine biosynthesis via DAP pathway in Isosphaera pallida ATCC 43644

Class: Amino-acid biosynthesis. Proteins placed by automatic annotation (unreviewed entries).

Sub-pathway: (S)-tetrahydrodipicolinate from L-aspartate
Step 1 of 4: aspartate kinase (EC 2.7.2.4). Genes: Isop_0584 (E8R059)
  L-aspartate + ATP = 4-phospho-L-aspartate + ADP [RHEA:23776]
Step 2 of 4: aspartate-semialdehyde dehydrogenase (EC 1.2.1.11). Genes: asd (Isop_0149, E8R651)
  L-aspartate 4-semialdehyde + phosphate + NADP(+) = 4-phospho-L-aspartate + NADPH + H(+) [RHEA:24284]
Step 3 of 4: 4-hydroxy-tetrahydrodipicolinate synthase (EC 4.3.3.7). Genes: dapA (Isop_1230, E8R6B5)
  L-aspartate 4-semialdehyde + pyruvate = (2S,4S)-4-hydroxy-2,3,4,5-tetrahydrodipicolinate + H2O + H(+) [RHEA:34171]
Step 4 of 4: 4-hydroxy-tetrahydrodipicolinate reductase (EC 1.17.1.8). Genes: dapB (Isop_2264, E8R5T5)
  (S)-2,3,4,5-tetrahydrodipicolinate + NADP(+) + H2O = (2S,4S)-4-hydroxy-2,3,4,5-tetrahydrodipicolinate + NADPH + H(+) [RHEA:35331]
  (S)-2,3,4,5-tetrahydrodipicolinate + NAD(+) + H2O = (2S,4S)-4-hydroxy-2,3,4,5-tetrahydrodipicolinate + NADH + H(+) [RHEA:35323]

Sub-pathway: DL-2,6-diaminopimelate from LL-2,6-diaminopimelate
Step 1 of 1: diaminopimelate epimerase (EC 5.1.1.7). Genes: dapF (Isop_0039, E8R4P5)
  (2S,6S)-2,6-diaminopimelate = meso-2,6-diaminopimelate [RHEA:15393]

Sub-pathway: L-lysine from DL-2,6-diaminopimelate
Step 1 of 1: diaminopimelate decarboxylase (EC 4.1.1.20). Genes: lysA (Isop_1142, E8R4Y3)
  meso-2,6-diaminopimelate + H(+) = L-lysine + CO2 [RHEA:15101]
